Organism: Canis lupus familiaris

Receptors in cell-cell communication lists:
1. GCGR: listed by ConnectomeDB2025; inferred from the human pair; PMID 23863937, 4305077
2. GLP1R: listed by ConnectomeDB2025; inferred from the human pair; PMID 11116211, 15528268, 7937318, 8404634
3. GLP2R: listed by ConnectomeDB2025; inferred from the human pair; PMID 11738243, 9990065

Ligand: GCG
Protein name: Pro-glucagon